EMBL GEMs Lactobacillus hordei DSM 19519: Cofactor and Prosthetic Group Biosynthesis
Organism: Lactobacillus hordei DSM 19519
66 reactions and 47 genes.
The model file names no subsystems; reactions are grouped by the subsystem or pathway that their identifiers have in BiGG, VMH, KEGG or MetaCyc, so a group may be only a fragment of its pathway.

1. S-adenosylmethione:2-demthylmenaquinole methyltransferase (menaquinone 8) (AMMQLT8), EC 2.1.1.163
   2-Demethylmenaquinol 8 + S-Adenosyl-L-methionine → S-Adenosyl-L-homocysteine + H+ + Menaquinol 8  (cytosol)

2. Biotin synthase (BTS3r), EC 2.8.1.6
   Dethiobiotin + 2 Sulfur ⇌ Biotin + Hydrogen sulfide  (cytosol)

3. Dihydrofolate synthase (DHFS), EC 6.3.2.17
   ATP + Dihydropteroate + L-Glutamate → ADP + 7,8-Dihydrofolate + H+ + Phosphate  (cytosol)
   Genes: G6O70_RS07270 [WP_057869572_1]

4. Dihydrofolate reductase (DHFR), EC 1.5.1.3
   7,8-Dihydrofolate + H+ + NADPH ⇌ NADP+ + 5,6,7,8-Tetrahydrofolate  (cytosol)
   Genes: G6O70_RS08415 [WP_057868426_1]

5. Glutathione oxidoreductase (GTHOr), EC 1.8.1.7
   Oxidized glutathione + H+ + NADPH ⇌ 2 Reduced glutathione + NADP+  (cytosol)
   Genes: G6O70_RS01750 [WP_057869800_1]

6. GTP cyclohydrolase I (GTPCI), EC 3.5.4.16
   GTP + H2O → 2-Amino-4-hydroxy-6-(erythro-1,2,3-trihydroxypropyl)dihydropteridine triphosphate + Formate + H+  (cytosol)
   Genes: queF [WP_057869210_1]

7. Dihydroneopterin triphosphate pyrophosphatase (DNTPPA), EC 3.6.1.67
   2-Amino-4-hydroxy-6-(erythro-1,2,3-trihydroxypropyl)dihydropteridine triphosphate + H2O → Dihydroneopterin monophosphate + H+ + Diphosphate  (cytosol)
   Genes: G6O70_RS08475 [WP_057868437_1] or G6O70_RS01660 [WP_057870074_1]

8. Dihydroneopterin monophosphate dephosphorylase (DNMPPA), EC 3.6.1.-
   Dihydroneopterin monophosphate + H2O → Dihydroneopterin + Phosphate  (cytosol)
   Genes: G6O70_RS08475 [WP_057868437_1] or G6O70_RS12250 [WP_083481916_1]

9. GTP diphosphokinase (GTPDPK), EC 2.7.6.5
   ATP + GTP → AMP + Guanosine 3'-diphosphate 5'-triphosphate + H+  (cytosol)
   Genes: G6O70_RS08690 [WP_057868475_1] or G6O70_RS05985 [WP_057868858_1]

10. Guanosine 3'-diphosphate 5'-triphosphate 3'-diphosphatase (GDPTPDP), EC 3.1.7.2
   Guanosine 3'-diphosphate 5'-triphosphate + H2O → GTP + Diphosphate  (cytosol)

11. Isochorismate synthase (ICHORS), EC 5.4.4.2
   Chorismate ⇌ Isochorismate  (cytosol)
   Genes: G6O70_RS03075 [WP_057869495_1]

12. 2-succinyl-6-hydroxy-2,4-cyclohexadiene 1-carboxylate synthase (SHCHCS2)
   Isochorismate + Succinate semialdehyde-thiamin diphosphate anion → 2-Succinyl-6-hydroxy-2,4-cyclohexadiene-1-carboxylate + Pyruvate + Thiamine diphosphate  (cytosol)
   Genes: menD [WP_057869494_1]

13. O-succinylbenzoate-CoA synthase (SUCBZS), EC 4.2.1.113
   2-Succinyl-6-hydroxy-2,4-cyclohexadiene-1-carboxylate → H2O + O-Succinylbenzoate  (cytosol)
   Genes: menC [WP_057869715_1]

14. O-succinylbenzoate-CoA ligase (SUCBZL), EC 6.2.1.26
   ATP + CoA + O-Succinylbenzoate → AMP + Diphosphate + O-Succinylbenzoyl-CoA  (cytosol)
   Genes: G6O70_RS02535 [WP_057870132_1]

15. Naphthoate synthase (NPHS), EC 4.1.3.36
   O-Succinylbenzoyl-CoA → CoA + 1,4-Dihydroxy-2-naphthoate  (cytosol)
   Genes: menB [WP_057870133_1]

16. 1,4-dihydroxy-2-naphthoate octaprenyltransferase (DHNAOT)
   1,4-Dihydroxy-2-naphthoate + All-trans-Octaprenyl diphosphate → 2-Demethylmenaquinone 8 + CO2 + H+ + Diphosphate  (cytosol)
   Genes: G6O70_RS02300 [WP_057869510_1]

17. 2-oxoglutarate decarboxylase (OXGDC2), EC 4.1.1.71
   2-Oxoglutarate + H+ + Thiamine diphosphate → CO2 + Succinate semialdehyde-thiamin diphosphate anion  (cytosol)

18. Thiamin pyrophosphatase (TDP), EC 3.6.1.15
   H2O + Thiamine diphosphate → H+ + Phosphate + Thiamin monophosphate  (cytosol)
   Genes: G6O70_RS06570 [WP_057869338_1]

19. Thiamine-phosphate kinase (TMPK), EC 2.7.4.16
   ATP + Thiamin monophosphate → ADP + Thiamine diphosphate  (cytosol)

20. Isopentenyl-diphosphate D-isomerase (IPDDI), EC 5.3.3.2
   Isopentenyl diphosphate ⇌ Dimethylallyl diphosphate  (cytosol)
   Genes: fni [WP_057869550_1] or G6O70_RS07645 [WP_057870210_1]

21. Dimethylallyltranstransferase (DMATT), EC 2.5.1.1
   Dimethylallyl diphosphate + Isopentenyl diphosphate → Geranyl diphosphate + Diphosphate  (cytosol)
   Genes: G6O70_RS08895 [WP_057868514_1] or G6O70_RS02305 [WP_057869511_1]

22. Geranyltranstransferase (GRTT), EC 2.5.1.10
   Geranyl diphosphate + Isopentenyl diphosphate → Farnesyl diphosphate + Diphosphate  (cytosol)
   Genes: G6O70_RS08895 [WP_057868514_1] or G6O70_RS02305 [WP_057869511_1]

23. Octaprenyl pyrophosphate synthase (OCTDPS), EC 2.5.1.90
   Farnesyl diphosphate + 5 Isopentenyl diphosphate → All-trans-Octaprenyl diphosphate + 5 Diphosphate  (cytosol)
   Genes: G6O70_RS02305 [WP_057869511_1]

24. 3-methyl-2-oxobutanoate hydroxymethyltransferase (MOHMT), EC 2.1.2.11
   3-Methyl-2-oxobutanoate + H2O + 5,10-Methylenetetrahydrofolate → 2-Dehydropantoate + 5,6,7,8-Tetrahydrofolate  (cytosol)

25. 2-dehydropantoate 2-reductase (DPR), EC 1.1.1.169
   2-Dehydropantoate + H+ + NADPH → NADP+ + (R)-Pantoate  (cytosol)
   Genes: G6O70_RS03290 [WP_057870408_1]

26. Pantothenate synthase (PANTS), EC 6.3.2.1
   Beta-Alanine + ATP + (R)-Pantoate → AMP + H+ + (R)-Pantothenate + Diphosphate  (cytosol)

27. Pantothenate kinase (PNTK), EC 2.7.1.33
   ATP + (R)-Pantothenate → D-4'-Phosphopantothenate + ADP + H+  (cytosol)
   Genes: udk [WP_057869532_1] or coaA [WP_057870288_1]

28. Phosphopantothenate-cysteine ligase (PPNCL2), EC 6.3.2.5
   D-4'-Phosphopantothenate + CTP + L-Cysteine → N-((R)-4-Phosphopantothenoyl)-L-cysteine + CMP + H+ + Diphosphate  (cytosol)
   Genes: coaBC [WP_057869054_1]

29. Phosphopantothenoylcysteine decarboxylase (PPCDC), EC 4.1.1.36
   N-((R)-4-Phosphopantothenoyl)-L-cysteine + H+ → CO2 + Pantetheine 4'-phosphate  (cytosol)
   Genes: coaBC [WP_057869054_1]

30. Pantetheine-phosphate adenylyltransferase (PTPATi), EC 2.7.7.3
   ATP + H+ + Pantetheine 4'-phosphate → Dephospho-CoA + Diphosphate  (cytosol)
   Genes: coaD [WP_057868991_1]

31. Dephospho-CoA kinase (DPCOAK), EC 2.7.1.24
   ATP + Dephospho-CoA → ADP + CoA + H+  (cytosol)
   Genes: coaE [WP_057869388_1]

32. NAD diphosphatase (NADDP), EC 3.6.1.9
   H2O + NAD+ → AMP + 2 H+ + NMN  (cytosol)
   Genes: ligA [WP_057868663_1]

33. Nicotinamide-nucleotide adenylyltransferase (NMNAT), EC 2.7.7.18
   ATP + H+ + NMN → NAD+ + Diphosphate  (cytosol)
   Genes: G6O70_RS09970 [WP_057869378_1]

34. NAD kinase (NADK), EC 2.7.1.23
   ATP + NAD+ → ADP + H+ + NADP+  (cytosol)
   Genes: G6O70_RS05990 [WP_057868859_1]

35. NAD nucleosidase (NADN), EC 3.5.1.-
   H2O + NAD+ → ADPribose + H+ + Nicotinamide  (cytosol)

36. Nicotinamidase (NNAM), EC 3.5.1.19
   H2O + Nicotinamide → Nicotinate + Ammonium  (cytosol)
   Genes: G6O70_RS04150 [WP_057869810_1] or G6O70_RS03780 [WP_057870240_1]

37. NADP phosphatase (NADPPPS), EC 3.1.3.-
   H2O + NADP+ → NAD+ + Phosphate  (cytosol)

38. NAD synthase (nh3) (NADS1), EC 6.3.1.5
   ATP + Deamino-NAD+ + Ammonium → AMP + H+ + NAD+ + Diphosphate  (cytosol)
   Genes: nadE [WP_057870376_1]

39. Octanoate non-lipoylated apo domain ligase (OCTNLL)
   ATP + H+ + Octanoate (n-C8:0) → AMP + Octanoate (protein bound) + Diphosphate  (cytosol)
   Genes: G6O70_RS11890 [WP_057869971_1]

40. Lipoate synthase (LIPOS)
   [4Fe-4S] iron-sulfur cluster + 2 S-Adenosyl-L-methionine + H+ + NAD+ + Octanoate (protein bound) → [2Fe-2S] iron-sulfur cluster + 2 5'-Deoxyadenosine + 2 Fe2+ + Lipoate (protein bound) + 2 L-Methionine + NADH  (cytosol)

41. Biotin synthase (BTS5)
   [2Fe-2S] iron-sulfur cluster + S-Adenosyl-L-methionine + Dethiobiotin → [2Fe-1S] desulfurated iron-sulfur cluster + Biotin + 5'-Deoxyadenosine + H+ + L-Methionine  (cytosol)

42. ISC [2Fe-2S] regeneration (I2FE2SR)
   [2Fe-1S] desulfurated iron-sulfur cluster + IscS with bound sulfur + IscU scaffold protein → 4 H+ + IscS sulfur acceptor protein + IscU with bound [2Fe-2S] cluster  (cytosol)
   Genes: sufU [WP_057868543_1] and G6O70_RS09500 [WP_057869011_1]

43. ISC Cysteine desulfuration (ICYSDS)
   L-Cysteine + IscS sulfur acceptor protein → L-Alanine + IscS with bound sulfur  (cytosol)
   Genes: G6O70_RS09500 [WP_057869011_1]

44. Alanine transaminase (ALATA_L2)
   L-Alanine + Pyridoxal 5'-phosphate → Pyridoxamine 5'-phosphate + Pyruvate  (cytosol)
   Genes: glyA [WP_057869232_1]

45. Hypothetical enyme (HYPOE), EC 3.1.3.74
   H2O + Pyridoxamine 5'-phosphate → Phosphate + Pyridoxamine  (cytosol)
   Genes: G6O70_RS10360 [WP_057870098_1]

46. Pyridoxamine kinase (PYDAMK), EC 2.7.1.35
   ATP + Pyridoxamine → ADP + H+ + Pyridoxamine 5'-phosphate  (cytosol)
   Genes: G6O70_RS02785 [WP_057870031_1]

47. ISC [2Fe-2S] Synthesis II (I2FE2SS2)
   FADH2 + 2 Fe2+ + 2 IscS with bound sulfur + IscU with bound [2Fe-2S] cluster → FAD + 6 H+ + 2 IscS sulfur acceptor protein + IscU with two bound [2Fe-2S] clusters  (cytosol)
   Genes: sufU [WP_057868543_1] and G6O70_RS09500 [WP_057869011_1]

48. ISC [4Fe-4S] Reduction (I4FE4SR)
   FADH2 + 2 H+ + IscU with two bound [2Fe-2S] clusters → FAD + IscU with bound [4Fe-4S] cluster  (cytosol)
   Genes: sufU [WP_057868543_1] and G6O70_RS09500 [WP_057869011_1]

49. ISC [4Fe-4S] Transfer (I4FE4ST)
   4 H+ + IscU with bound [4Fe-4S] cluster → [4Fe-4S] iron-sulfur cluster + IscU scaffold protein  (cytosol)
   Genes: sufU [WP_057868543_1] and G6O70_RS09500 [WP_057869011_1]

50. ISC [2Fe-2S] Transfer (I2FE2ST)
   4 H+ + IscU with bound [2Fe-2S] cluster → [2Fe-2S] iron-sulfur cluster + IscU scaffold protein  (cytosol)
   Genes: sufU [WP_057868543_1] and G6O70_RS09500 [WP_057869011_1]

51. 5'-deoxyadenosine nuclosidase (5DOAN)
   5'-Deoxyadenosine + H2O → 5'-deoxyribose + Adenine  (cytosol)
   Genes: G6O70_RS09505 [WP_057869012_1]

52. Riboflavin kinase (RBFK), EC 2.7.1.26
   ATP + Riboflavin → ADP + FMN + H+  (cytosol)
   Genes: ribF [WP_057868487_1]

53. FMN adenylyltransferase (FMNAT), EC 2.7.7.2
   ATP + FMN + H+ → FAD + Diphosphate  (cytosol)
   Genes: ribF [WP_057868487_1]

54. FMN reductase (FMNRx), EC 1.5.1.42
   FMN + H+ + NADH → Reduced FMN + NAD+  (cytosol)
   Genes: G6O70_RS03165 [WP_057869996_1] or WP_083481852.1

55. FMN reductase (FMNRx2), EC 1.5.1.39
   FMN + H+ + NADPH → Reduced FMN + NADP+  (cytosol)
   Genes: G6O70_RS03165 [WP_057869996_1]

56. Ribosylnicotinamide kinase (RNMK), EC 2.7.1.22
   ATP + N Ribosylnicotinamide C11H15N2O5 → ADP + H+ + NMN  (cytosol)
   Genes: G6O70_RS08680 [WP_057868473_1]

57. Thiamine kinase (TMK), EC 2.7.1.89
   ATP + Thiamin → ADP + H+ + Thiamin monophosphate  (cytosol)

58. 2-Methyl-4-amino-5-hydroxymethylpyrimidine diphosphatase (2MAHMP)
   2-Methyl-4-amino-5-hydroxymethylpyrimidine diphosphate + H2O → 4-Amino-2-methyl-5-phosphomethylpyrimidine + H+ + Phosphate  (cytosol)
   Genes: G6O70_RS06570 [WP_057869338_1]

59. Phosphomethylpyrimidine kinase (PMPK), EC 2.7.4.7
   4-Amino-2-methyl-5-phosphomethylpyrimidine + ATP → 2-Methyl-4-amino-5-hydroxymethylpyrimidine diphosphate + ADP  (cytosol)
   Genes: thiD [WP_057870205_1]

60. 4-Hydroxy-L-threonine kinase (4HTHRK), EC 2.7.1
   4-Hydroxy-L-threonine + ATP → ADP + H+ + O-Phospho-4-hydroxy-L-threonine  (cytosol)

61. 4-Hydroxy-L-threonine synthase (4HTHRS), EC 4.2.3.1
   H2O + O-Phospho-4-hydroxy-L-threonine → 4-Hydroxy-L-threonine + Phosphate  (cytosol)
   Genes: thrC [WP_057869478_1]

62. D-alanine transaminase (ALATA_D2)
   D-Alanine + Pyridoxal 5'-phosphate → Pyridoxamine 5'-phosphate + Pyruvate  (cytosol)
   Genes: glyA [WP_057869232_1]

63. Pyridoxine 5-phosphate phosphatase (PDXPP), EC 3.1.3.74
   H2O + Pyridoxine 5'-phosphate → Phosphate + Pyridoxine  (cytosol)
   Genes: G6O70_RS05915 [WP_057868844_1] or G6O70_RS10360 [WP_057870098_1]

64. Pyridoxine kinase (PYDXNK), EC 2.7.1.35
   ATP + Pyridoxine → ADP + H+ + Pyridoxine 5'-phosphate  (cytosol)
   Genes: G6O70_RS02785 [WP_057870031_1]

65. Pyridoxal kinase (PYDXK), EC 2.7.1.35
   ATP + Pyridoxal → ADP + H+ + Pyridoxal 5'-phosphate  (cytosol)
   Genes: G6O70_RS02785 [WP_057870031_1]

66. Pyridoxal 5-phosphate phosphatase (PYDXPP), EC 3.1.3.74
   H2O + Pyridoxal 5'-phosphate → Phosphate + Pyridoxal  (cytosol)
   Genes: G6O70_RS05915 [WP_057868844_1] or G6O70_RS08160 [WP_057869580_1] or G6O70_RS10360 [WP_057870098_1]